MapMan bin: Phytohormone action > cytokinin > perception and signal transduction > signalling pathway activator (CKI1)
Species: Ceratophyllum demersum
Database: MapMan bin assignment (PLAZA 5.0)
Identifier: 11.4.2.3
Parent bin: Phytohormone action > cytokinin > perception and signal transduction

Genes assigned to this bin (1):
- CDE11G0630
